Organism: Hypsizygus marmoreus. Proteins placed by automatic annotation (unreviewed entries).

Sub-pathway: D-ribose 5-phosphate from D-ribulose 5-phosphate (non-oxidative stage)
Step 1 of 1: ribose-5-phosphate isomerase (EC 5.3.1.6). Genes: RKI1 (Hypma_005401, A0A369JZN7)
  aldehydo-D-ribose 5-phosphate = D-ribulose 5-phosphate [RHEA:14657]

Sub-pathway: D-glyceraldehyde 3-phosphate and beta-D-fructose 6-phosphate from D-ribose 5-phosphate and D-xylulose 5-phosphate (non-oxidative stage)
Step 2 of 3: transaldolase (EC 2.2.1.2). Genes: tal1 (Hypma_002782, A0A369J3A6), tal_1 (Hypma_001250, A0A369JFN8)
  D-sedoheptulose 7-phosphate + D-glyceraldehyde 3-phosphate = D-erythrose 4-phosphate + beta-D-fructose 6-phosphate [RHEA:17053]

Sub-pathway: D-ribulose 5-phosphate from D-glucose 6-phosphate (oxidative stage)
Step 1 of 3: glucose-6-phosphate dehydrogenase (NADP(+)) (EC 1.1.1.49); glucose-6-phosphate dehydrogenase [NAD(P)(+)] (EC 1.1.1.363). Genes: gsdA (Hypma_010183, A0A369JND0)
  D-glucose 6-phosphate + NADP(+) = 6-phospho-D-glucono-1,5-lactone + NADPH + H(+) [RHEA:15841]
Step 2 of 3: 6-phosphogluconolactonase (EC 3.1.1.31). Genes: Hypma_015301 (A0A369K506)
  6-phospho-D-glucono-1,5-lactone + H2O = 6-phospho-D-gluconate + H(+) [RHEA:12556]
Step 3 of 3: phosphogluconate dehydrogenase (NADP(+)-dependent, decarboxylating) (EC 1.1.1.44). Genes: GND2 (Hypma_015309, A0A369K866)
  6-phospho-D-gluconate + NADP(+) = D-ribulose 5-phosphate + CO2 + NADPH [RHEA:10116]

Sub-pathway: D-xylulose 5-phosphate from D-ribulose 5-phosphate (non-oxidative stage)
Step 1 of 1: ribulose-phosphate 3-epimerase (EC 5.1.3.1). Genes: RPE1 (Hypma_015632, A0A369K3X0)
  D-ribulose 5-phosphate = D-xylulose 5-phosphate [RHEA:13677]

Not placed at a step:
Other members. Genes: Hypma_001856 (A0A369J5Z7)

Pathway: pentose phosphate pathway (carbohydrate degradation) in Hypsizygus marmoreus.
